One subsystem of EMBL GEMs Cytophaga aurantiaca DSM 3654, a genome-scale metabolic model of Cytophaga aurantiaca DSM 3654: 7 reactions and 9 genes.
The model file names no subsystems; reactions are grouped by the subsystem or pathway that their identifiers have in BiGG, VMH, KEGG or MetaCyc, so a group may be only a fragment of its pathway.

reaction | equation | compartment | EC | gene rule | PMID
D-serine dehydrogenase | Nicotinamide adenine dinucleotide phosphate + D-Serine ⇌ 2-Aminomalonate semialdehyde + H+ + Nicotinamide adenine dinucleotide phosphate - reduced | cytosol | - | WP_018341803.1 | -
L-serine dehydrogenase | Nicotinamide adenine dinucleotide phosphate + L-Serine ⇌ 2-Aminomalonate semialdehyde + H+ + Nicotinamide adenine dinucleotide phosphate - reduced | cytosol | 1.1.1.276 | WP_018341803.1 or WP_018345061.1 | -
Glycine hydroxymethyltransferase, reversible | L-Serine + 5,6,7,8-Tetrahydrofolate ⇌ Glycine + H2O + 5,10-Methylenetetrahydrofolate | cytosol | 2.1.2.1 | WP_018341732.1 | -
Glycine C-acetyltransferase | Acetyl-CoA + Glycine ⇌ L-2-Amino-3-oxobutanoate + Coenzyme A | cytosol | 2.3.1.37 | WP_018342400.1 or WP_018342742.1 | -
Glycerate kinase | ATP + (R)-Glycerate → D-Glycerate 2-phosphate + ADP + H+ | cytosol | 2.7.1.31 | - | -
Phosphoglycerate dehydrogenase | 3-Phospho-D-glycerate + Nicotinamide adenine dinucleotide → 3-Phosphohydroxypyruvate + H+ + Nicotinamide adenine dinucleotide - reduced | cytosol | 1.1.1.95 | WP_018342919.1 or WP_018343095.1 | -
Phosphoserine transaminase | 3-Phosphohydroxypyruvate + L-Glutamate → 2-Oxoglutarate + O-Phospho-L-serine | cytosol | 2.6.1.52 | WP_018342920.1 or WP_018344738.1 | -

Subsystem: Glycine and Serine Metabolism